Pyridoxal 5'-phosphate salvage in Limimaricola soesokkakensis

Class: Cofactor metabolism. Proteins placed by automatic annotation (unreviewed entries).

Sub-pathway: pyridoxal 5'-phosphate from pyridoxine 5'-phosphate
Step 1 of 1: pyridoxal 5'-phosphate synthase (EC 1.4.3.5). Genes: pdxH (CLV79_102347, A0A1X6YYX6)
  pyridoxine 5'-phosphate + O2 = pyridoxal 5'-phosphate + H2O2 [RHEA:15149]
  pyridoxamine 5'-phosphate + O2 + H2O = pyridoxal 5'-phosphate + H2O2 + NH4(+) [RHEA:15817]
